A0A8I5ZXR4
Organism: Rattus norvegicus (translated from human by orthology)
Identifier: A0A8I5ZXR4

Regulation collected from pathway and interaction resources:
A0A0G2JSI8 regulates transcription of A0A8I5ZXR4 [HTRIdb; PMID 20610535]